C21-steroid hormone metabolism in Chroicocephalus maculipennis

Class: Lipid metabolism. Proteins placed by automatic annotation (unreviewed entries).

Member: cholesterol monooxygenase (side-chain-cleaving) (EC 1.14.15.6). Genes: Cyp11a1_0 (CHRMAC_R08957, A0A7K5NH57), Cyp11a1_1 (CHRMAC_R15557, A0A7K5NK90)
  6 reduced [adrenodoxin] + cholesterol + 3 O2 + 6 H(+) = 4-methylpentanal + pregnenolone + 6 oxidized [adrenodoxin] + 4 H2O [RHEA:35739]
